L-arginine degradation via ADI pathway in Micromonospora auratinigra

Class: Amino-acid degradation. Proteins placed by automatic annotation (unreviewed entries).

Sub-pathway: carbamoyl phosphate from L-arginine
Step 1 of 2: arginine deiminase (EC 3.5.3.6). Genes: arcA (GA0070611_4455, A0A1A9A016)
  L-arginine + H2O = L-citrulline + NH4(+) [RHEA:19597]
